# Cellular respiration > oxidative phosphorylation > NADH dehydrogenase complex

Organism: Chondrus crispus
Source: MapMan bin assignment (Mercator4 X4, Ensembl Plants 39)

Cellular respiration > oxidative phosphorylation > NADH dehydrogenase complex > electron input (module N) (4):
CHC_T00003765001, CHC_T00000309001, CHC_T00009333001, CHC_T00008807001

Cellular respiration > oxidative phosphorylation > NADH dehydrogenase complex > electron output (module Q) (4):
- CHC_T00003883001 (hypothetical protein)
- CHC_T00006423001 (hypothetical protein)
- CHC_T00008467001 (NADH dehydrogenase I (Complex I) iron-sulfur protein 49kDa subunit)
- CHC_T00009457001 (Putative NADH2 dehydrogenase (Ubiquinone) chain PSST)

Cellular respiration > oxidative phosphorylation > NADH dehydrogenase complex > non-core components (15):
- CHC_T00001543001 (hypothetical protein)
- CHC_T00001898001 (hypothetical protein)
- CHC_T00003268001 (hypothetical protein)
- CHC_T00004832001 (hypothetical protein)
- CHC_T00007090001 (hypothetical protein)
- CHC_T00007379001 (hypothetical protein)
- CHC_T00008582001 (NADH-ubiquinone oxidoreductase)
- CHC_T00008785001 (GRIM-19 superfamily protein, accessory subunit of the mitochondrial membrane respiratory chain NADH dehydrogenase, involved in animal cell death programs)
- CHC_T00009463001 (NADH dehydrogenase [ubiquinone] 1 alpha subcomplex subunit 9, mitochondrial)
- CHC_T00009546001 (NADH-ubiquinone oxidoreductase subunit iron-sulfur protein 6)
- CHC_T00010062001 (carbonic anhydrase, gamma type)
- CHC_T00010087001 (NADH:ubiquinone oxidoreductase iron sulfur protein)
- CHC_T00010112001 (NADH:ubiquinone oxidoreductase)
- CHC_T00010220001 (NADH:ubiquinone oxidoreductase B8 subunit)
- CHC_T00010290001 (NADH:ubiquinone oxidoreductase)

Identifier: 2.4.1
Parent bin: Cellular respiration > oxidative phosphorylation
Child terms with annotated genes: Cellular respiration > oxidative phosphorylation > NADH dehydrogenase complex > electron input (module N) (4); Cellular respiration > oxidative phosphorylation > NADH dehydrogenase complex > electron output (module Q) (4); Cellular respiration > oxidative phosphorylation > NADH dehydrogenase complex > non-core components (15)
